Chlorella Ohadii GEM (fayazsoleymani/c_ohadii_GEM): adenosylcobalamin biosynthesis II (aerobic)
Organism: Chlorella ohadii
3 reactions and 3 genes.
The model file names no subsystems; reactions are grouped by the subsystem or pathway that their identifiers have in BiGG, VMH, KEGG or MetaCyc, so a group may be only a fragment of its pathway.

reaction | equation | compartment | EC | gene rule | PMID
glutamate-1-semialdehyde aminotransferase;glutamate-1-semialdehyde 2,1-aminomutase | (S)-4-amino-5-oxopentanoate [chloroplast] + 1.93504e-05 prot_KAI7843560.1 [0] => 5-aminolevulinate [chloroplast] | several | 5.4.3.8 | KAI7843410.1 | -
glutamyl-tRNAGlu synthetase;glutamatemdashtRNA ligase | ATP + GLT-tRNAs + L-glutamate => Charged-GLT-tRNAs + AMP + diphosphate | mitochondrion | 6.1.1.17 | KAI7838189.1 | -
porphobilinogen synthase | 2 5-aminolevulinate [thylakoidPlastid] + 2.10442e-05 prot_KAI7840564.1 [0] => H+ [thylakoidPlastid] + 2 H2O [thylakoidPlastid] + porphobilinogen [thylakoidPlastid] | several | 4.2.1.24 | KAI7836625.1 | -